Pathway: Bacterial chemotaxis - Yoonia phaeophyticola
KEGG pathway yphy02030
Organism: Yoonia phaeophyticola (Prokaryotes > Bacteria > Alphaproteobacteria > Yoonia)
The steps and any description are KEGG's general ones. This genome's genes are matched to them by orthology.
Class: Cellular Processes > Cell motility

Interactions and regulation (reference wiring, genes placed by orthology):
Key: -> activation, -| inhibition, => induced expression, =| repressed expression, --- binding, -+- dissociation, ..> indirect effect, -/- lost interaction, ... state change.
AABB29_17295 [cheA] -> AABB29_17280 [cheY]/AABB29_17300 [cheY]; AABB29_17990 [cheB]/AABB29_00415 [cheBR]/AABB29_03230 [cheBR] (phosphorylation)
AABB29_17990 [cheB]/AABB29_00415 [cheBR]/AABB29_03230 [cheBR] -> AABB29_06150 [mcp] group (AABB29_06150 [mcp], AABB29_08050 [mcp], AABB29_12640 [mcp], AABB29_12785 [mcp], AABB29_14605 [mcp], AABB29_17130 [mcp], AABB29_17995 [mcp]) (demethylation, inhibition)
AABB29_06150 [mcp] group -> the complex of AABB29_17290 [cheW] + AABB29_17295 [cheA]
AABB29_17280 [cheY]/AABB29_17300 [cheY] ..> the complex of AABB29_01645 [fliN] + AABB29_16070 [fliM] + AABB29_15520 [fliG]
the complex of AABB29_01645 [fliN] + AABB29_16070 [fliM] + AABB29_15520 [fliG] ..> the complex of motA + AABB29_04275 [motB]
AABB29_17985 [cheD] -> AABB29_06150 [mcp] group
AABB29_17285 [cheR]/AABB29_00415 [cheBR]/AABB29_03230 [cheBR] -> AABB29_06150 [mcp] group (methylation, inhibition)
AABB29_01645 [fliN] -| AABB29_17280 [cheY]/AABB29_17300 [cheY] (dephosphorylation)
D-Ribose -> AABB29_06295 [rbsB]

Genes:
AABB29_06150: methyl-accepting chemotaxis protein [K03406]
AABB29_08050: methyl-accepting chemotaxis protein [K03406]
AABB29_12640: methyl-accepting chemotaxis protein [K03406]
AABB29_12785: methyl-accepting chemotaxis protein [K03406]
AABB29_14605: methyl-accepting chemotaxis protein [K03406]
AABB29_17130: methyl-accepting chemotaxis protein [K03406]
AABB29_17995: methyl-accepting chemotaxis protein [K03406]
AABB29_06295: ABC transporter substrate-binding protein [K10439]
AABB29_17295: chemotaxis protein CheA [K03407; EC 2.7.13.3]
AABB29_17290: chemotaxis protein CheW [K03408]
AABB29_17280: response regulator [K03413]
AABB29_17300: response regulator [K03413]
AABB29_17990: CheB methylesterase domain-containing protein [K03412; EC 3.1.1.61, 3.5.1.44]
AABB29_00415: CheR family methyltransferase [K13924; EC 2.1.1.80, 3.1.1.61]
AABB29_03230: chemotaxis protein CheB [K13924; EC 2.1.1.80, 3.1.1.61]
AABB29_17985: chemotaxis protein CheD [K03411; EC 3.5.1.44]
AABB29_17285: protein-glutamate O-methyltransferase CheR [K00575; EC 2.1.1.80]
AABB29_15520: FliG C-terminal domain-containing protein [K02410]
AABB29_16070: FliM/FliN family flagellar motor C-terminal domain-containing protein [K02416]
AABB29_01645: FliM/FliN family flagellar motor C-terminal domain-containing protein [K02417]
motA (AABB29_01615): (GenBank) flagellar motor stator protein MotA [K02556]
AABB29_04275: flagellar motor protein MotB [K02557]
